RNA processing > pre-RNA splicing > U2-type-intron-specific major spliceosome > U1 small nuclear ribonucleoprotein particle (snRNP) > accessory protein activities > pre-mRNA-processing protein (PRP39)
Arabidopsis thaliana, MapMan bin assignment (MapMan store resource 532)

Identifier: 16.1.1.1.5.3
Parent bin: RNA processing > pre-RNA splicing > U2-type-intron-specific major spliceosome > U1 small nuclear ribonucleoprotein particle (snRNP) > accessory protein activities

Genes assigned to this bin (2):
- PRP39 (Tetratricopeptide repeat (TPR)-like superfamily protein)
- PRP39-2 (Tetratricopeptide repeat (TPR)-like superfamily protein)
